TRNA-queuosine biosynthesis in Corynebacterium yudongzhengii

Class: tRNA modification. Proteins placed by automatic annotation (unreviewed entries).

Member: tRNA-guanosine(34) preQ1 transglycosylase (EC 2.4.2.29). Genes: tgt (DF222_08395, A0A2U1T5N1)
  7-aminomethyl-7-carbaguanine + guanosine(34) in tRNA = 7-aminomethyl-7-carbaguanosine(34) in tRNA + guanine [RHEA:24104]
